Organism: Isobaculum melis. Proteins placed by automatic annotation (unreviewed entries).

Sub-pathway: glutathione from L-cysteine and L-glutamate
Step 1 of 2: glutamate--cysteine ligase (EC 6.3.2.2); glutathione synthase (EC 6.3.2.3). Genes: gshAB (SAMN04488559_104111, A0A1H9RKB3)
  L-cysteine + L-glutamate + ATP = gamma-L-glutamyl-L-cysteine + ADP + phosphate + H(+) [RHEA:13285]
  gamma-L-glutamyl-L-cysteine + glycine + ATP = glutathione + ADP + phosphate + H(+) [RHEA:13557]

Pathway: glutathione biosynthesis (sulfur metabolism) in Isobaculum melis.
